S-adenosyl-L-methionine biosynthesis in Podilymbus podiceps

Class: Amino-acid biosynthesis. Proteins placed by automatic annotation (unreviewed entries).

Sub-pathway: S-adenosyl-L-methionine from L-methionine
Step 1 of 1: methionine adenosyltransferase (EC 2.5.1.6). Genes: Mat1a (PODPOD_R07812, A0A7L0SG46), Mat2a_0 (PODPOD_R14152, A0A7L0TB63)
  L-methionine + ATP + H2O = S-adenosyl-L-methionine + phosphate + diphosphate [RHEA:21080]

Not placed at a step:
Other members. Genes: Mat2b (PODPOD_R14470, A0A7L0SX96)
